UDP-alpha-D-glucuronate biosynthesis in Phoenicopterus ruber ruber

Class: Nucleotide-sugar biosynthesis. Proteins placed by automatic annotation (unreviewed entries).

Sub-pathway: UDP-alpha-D-glucuronate from UDP-alpha-D-glucose
Step 1 of 1: UDP-glucose 6-dehydrogenase (EC 1.1.1.22). Genes: N337_08347 (A0A091U8R0)
  UDP-alpha-D-glucose + 2 NAD(+) + H2O = UDP-alpha-D-glucuronate + 2 NADH + 3 H(+) [RHEA:23596]
